Amino acid metabolism > degradation > gamma-aminobutyrate (GABA) > succinate formation > NAD-dependent succinic semialdehyde dehydrogenase
Elaeis guineensis, MapMan bin assignment (PLAZA 5.0)

Identifier: 4.2.2.2.1
Parent bin: Amino acid metabolism > degradation > gamma-aminobutyrate (GABA) > succinate formation

Genes assigned to this bin (1):
- p5.00_sc00042_p0155
